Protein homeostasis > ubiquitin-proteasome system > ubiquitin-fold protein conjugation > ubiquitin conjugation (ubiquitylation) > ubiquitin-ligase E3 activities > RING-domain E3 ligase activities > RING-H2-class ligase activities > ubiquitin protein ligase (RFI2)
Setaria viridis, MapMan bin assignment (PLAZA 5.0)

Identifier: 19.2.2.1.4.3.3.6
Parent bin: Protein homeostasis > ubiquitin-proteasome system > ubiquitin-fold protein conjugation > ubiquitin conjugation (ubiquitylation) > ubiquitin-ligase E3 activities > RING-domain E3 ligase activities > RING-H2-class ligase activities

Genes assigned to this bin (5):
- LOC117865416 (E3 ubiquitin-protein ligase IPI1)
- LOC117860617 (E3 ubiquitin-protein ligase IPI1)
- LOC117846022 (uncharacterized LOC117846022)
- LOC117858190 (E3 ubiquitin-protein ligase IPI1)
- LOC117844338 (uncharacterized LOC117844338)
